Riboflavin biosynthesis in Yoonia sediminilitoris

Class: Cofactor biosynthesis. Proteins placed by automatic annotation (unreviewed entries).

Sub-pathway: 2-hydroxy-3-oxobutyl phosphate from D-ribulose 5-phosphate
Step 1 of 1: 3,4-dihydroxy-2-butanone-4-phosphate synthase (EC 4.1.99.12). Genes: ribB (C8N45_101382, A0A2T6KQI3)
  D-ribulose 5-phosphate = (2S)-2-hydroxy-3-oxobutyl phosphate + formate + H(+) [RHEA:18457]

Sub-pathway: 5-amino-6-(D-ribitylamino)uracil from GTP
Step 1 of 4: GTP cyclohydrolase II (EC 3.5.4.25). Genes: ribA (C8N45_101139, A0A2T6KPV7)
  GTP + 4 H2O = 2,5-diamino-6-hydroxy-4-(5-phosphoribosylamino)-pyrimidine + formate + 2 phosphate + 3 H(+) [RHEA:23704]
Step 2 of 4: diaminohydroxyphosphoribosylaminopyrimidine deaminase (EC 3.5.4.26); 5-amino-6-(5-phosphoribosylamino)uracil reductase (EC 1.1.1.193). Genes: C8N45_101377 (A0A2T6KQF5)
  2,5-diamino-6-hydroxy-4-(5-phosphoribosylamino)-pyrimidine + H2O + H(+) = 5-amino-6-(5-phospho-D-ribosylamino)uracil + NH4(+) [RHEA:21868]
  5-amino-6-(5-phospho-D-ribitylamino)uracil + NADP(+) = 5-amino-6-(5-phospho-D-ribosylamino)uracil + NADPH + H(+) [RHEA:17845]

Sub-pathway: riboflavin from 2-hydroxy-3-oxobutyl phosphate and 5-amino-6-(D-ribitylamino)uracil
Step 1 of 2: 6,7-dimethyl-8-ribityllumazine synthase (EC 2.5.1.78). Genes: ribH (C8N45_101383, A0A2T6KQG2)
  (2S)-2-hydroxy-3-oxobutyl phosphate + 5-amino-6-(D-ribitylamino)uracil = 6,7-dimethyl-8-(1-D-ribityl)lumazine + phosphate + 2 H2O + H(+) [RHEA:26152]
